Lysine biosynthesis in Peptoclostridium acidaminophilum DSM 3953

Genome GCF_000597865.1 (Clostridia); 10 of 12 orthologous groups present.

- MetL1, Aspartate kinase (COG0527; EC 2.7.2.4): EAL2_RS05855 (WP_025435471.1, 397 aa), EAL2_RS06545 (WP_025435596.1, 402 aa), EAL2_RS07560 (WP_025435795.1, 403 aa)
- Asd, Aspartate-semialdehyde dehydrogenase (COG0136; EC 1.2.1.11): EAL2_RS07905 (WP_025435863.1, 332 aa)
- DapA, 4-hydroxy-tetrahydrodipicolinate synthase (COG0329; EC 4.3.3.7): EAL2_RS07910 (WP_025435864.1, 292 aa)
- DapB, 4-hydroxy-tetrahydrodipicolinate reductase (COG0289; EC 1.17.1.8): EAL2_RS07915 (WP_025435865.1, 252 aa), EAL2_RS10710 (WP_051489166.1, 255 aa)
- DapD, Tetrahydrodipicolinate N-succinyltransferase (COG2171; EC 2.3.1.117): EAL2_RS07920 (WP_025435866.1, 239 aa)
- AbgB, N-acetyldiaminopimelate deacetylase (COG1473; EC 3.5.1.47): EAL2_RS07900 (WP_025435862.1, 379 aa), EAL2_RS12095 (WP_025436628.1, 391 aa), EAL2_RS12290 (WP_025436663.1, 394 aa), EAL2_RS13230 (WP_025436832.1, 401 aa)
- DapF, Diaminopimelate epimerase (COG0253; EC 5.1.1.7): EAL2_RS07375 (WP_025435759.1, 275 aa)
- LysA, Diaminopimelate decarboxylase (COG0019; EC 4.1.1.20): EAL2_RS05860 (WP_025435472.1, 428 aa), EAL2_RS13675 (WP_025436918.1, 378 aa)
- ARO8, 2-aminoadipate aminotransferase (COG1167; EC 2.6.1.39): EAL2_RS04915 (WP_025435295.1, 474 aa), EAL2_RS10880 (WP_025436413.1, 394 aa), EAL2_RS13305 (WP_025436847.1, 398 aa), EAL2_RS13735 (WP_025436930.1, 462 aa)
- Saccharopine reductase, EC 1.5.1.10 (COG1748): EAL2_RS13680 (WP_025436919.1, 405 aa)
Not found in this genome: LysX (COG0189), Lys2b (COG3320)
